Phosphatidylglycerol biosynthesis in Thioalkalivibrio paradoxus ARh 1

Class: Phospholipid metabolism. Proteins placed by automatic annotation (unreviewed entries).

Sub-pathway: phosphatidylglycerol from CDP-diacylglycerol
Step 2 of 2: phosphatidylglycerophosphatase (EC 3.1.3.27). Genes: THITH_11615 (W0DJK5)
  a 1,2-diacyl-sn-glycero-3-phospho-(1'-sn-glycero-3'-phosphate) + H2O = a 1,2-diacyl-sn-glycero-3-phospho-(1'-sn-glycerol) + phosphate [RHEA:33751]
